Slc17a6
Organism: Mus musculus (translated from human by orthology)
Evidence: text mining, prediction, high-throughput screens or automatic expansion of pathway diagrams; not curated as such by hand
Identifier: A0A0R4J0A6

Text-mined or predicted regulation:
1. Lmx1b induces transcription of Slc17a6 [ExTRI; PMID 22397680]
2. Sp1 induces transcription of Slc17a6 [ExTRI; PMID 18440316]
3. Transcription factors without a cited paper, each regulates transcription of Slc17a6: Ctcf, Egr1, Foxa1, Gata2, Gata3, Mitf, Prdm14, Tfap2c [PAZAR, DoRothEA confidence D]; Stat1 [HOCOMOCO, JASPAR, PAZAR, DoRothEA confidence C]